MapMan bin: Nutrient uptake > metal homeostasis > copper > uptake transport > copper transporter (COPT)
Species: Lolium perenne
Database: MapMan bin assignment (PLAZA 5.0)
Identifier: 25.4.3.2.1
Parent bin: Nutrient uptake > metal homeostasis > copper > uptake transport

Genes assigned to this bin (3):
- V3.Lp_scaffold_5733G4
- V3.Lp_chr5_0G13566
- V3.Lp_chr2_0G16508
